Organism: Acer truncatum
Source: MapMan bin assignment (PLAZA 5.0)

Genes assigned to this bin (9):
Atru.chr5.1321, Atru.chr3.585, Atru.chr5.1307, Atru.chr1.1874, Atru.chr13.457, Atru.chr1.3255, Atru.chr2.519, Atru.chr2.517, Atru.chr4.2719

MapMan bin: Solute transport > carrier-mediated transport > MFS superfamily > SP family > monosaccharide transporter (ERD6)
Identifier: 24.2.2.1.5
Parent bin: Solute transport > carrier-mediated transport > MFS superfamily > SP family
